# Solute transport > carrier-mediated transport > CDF superfamily > CaCA family

Organism: Oryza sativa Japonica Group
Source: MapMan bin assignment (MapMan store resource 541)

Solute transport > carrier-mediated transport > CDF superfamily > CaCA family > cation antiporter (CAX) (6):
LOC4324573 LOC9271552 LOC_Os02g21009 LOC4333044 LOC4337242 LOC4339806

Solute transport > carrier-mediated transport > CDF superfamily > CaCA family > cation:calcium cation exchanger (CCX) (7):
- LOC107276477 (cation/calcium exchanger 1)
- LOC4352835 (cation/calcium exchanger 1)
- LOC4348706 (cation/calcium exchanger 1)
- LOC4331825 (cation/calcium exchanger 4)
- LOC_Os03g40320
- LOC4333615 (cation/calcium exchanger 1)
- LOC4349770 (cation/calcium exchanger 5)

Solute transport > carrier-mediated transport > CDF superfamily > CaCA family > magnesium cation:proton antiporter (MHX) (2):
LOC4330140, LOC4351058

Solute transport > carrier-mediated transport > CDF superfamily > CaCA family > cation exchanger (NCL/EF-CAX) (2):
NCL1, LOC4328874

Identifier: 24.2.9.1
Parent bin: Solute transport > carrier-mediated transport > CDF superfamily
Child terms with annotated genes: Solute transport > carrier-mediated transport > CDF superfamily > CaCA family > cation antiporter (CAX) (6); Solute transport > carrier-mediated transport > CDF superfamily > CaCA family > cation:calcium cation exchanger (CCX) (7); Solute transport > carrier-mediated transport > CDF superfamily > CaCA family > magnesium cation:proton antiporter (MHX) (2); Solute transport > carrier-mediated transport > CDF superfamily > CaCA family > cation exchanger (NCL/EF-CAX) (2)
